Tyrosine metabolism - Methylocystis heyeri
KEGG pathway mhey00350
Organism: Methylocystis heyeri (Prokaryotes > Bacteria > Alphaproteobacteria > Methylocystis)
Projected from a reference pathway through KEGG orthologs, so not all of it need apply to this organism.
Only part of this genome's gene assignments is listed here.
Class: Metabolism > Amino acid metabolism

## Tyrosine degradation, tyrosine => homogentisate (module M00044, partly present)
(1) L-Tyrosine <=> 3-(4-Hydroxyphenyl)pyruvate. L-Tyrosine + 2-Oxoglutarate <=> 3-(4-Hydroxyphenyl)pyruvate + L-Glutamate (R00734, EC 2.6.1.1, 2.6.1.9). Catalysed by aspartate aminotransferase: H2LOC_006265; histidinol-phosphate aminotransferase: H2LOC_008355.
(2) 3-(4-Hydroxyphenyl)pyruvate => Homogentisate. 3-(4-Hydroxyphenyl)pyruvate + Oxygen <=> Homogentisate + CO2 (R02521, EC 1.13.11.27). Catalysed by 4-hydroxyphenylpyruvate dioxygenase: hppD (H2LOC_016925).
(3) Homogentisate => 4-Maleylacetoacetate. Homogentisate + Oxygen <=> 4-Maleylacetoacetate (R02519, EC 1.13.11.5). Catalysed by homogentisate 1,2-dioxygenase: H2LOC_016930.
(4) 4-Maleylacetoacetate <=> 4-Fumarylacetoacetate (R03181, EC 5.2.1.2). Catalysed by maleylacetoacetate isomerase: maiA (H2LOC_016920).
(5) 4-Fumarylacetoacetate => Acetoacetate + Fumarate. Acetoacetate + Fumarate <=> 4-Fumarylacetoacetate + H2O (R01364, EC 3.7.1.2). Catalysed by fumarylacetoacetate (FAA) hydrolase: H2LOC_016935.

## Further reactions
3,4-Dihydroxy-L-phenylalanine => Dopamine. 3,4-Dihydroxy-L-phenylalanine <=> Dopamine + CO2 (R02080, EC 4.1.1.28). Catalysed by aromatic-L-amino-acid/L-tryptophan decarboxylase: H2LOC_015010.
L-Tyrosine => Tyramine. L-Tyrosine <=> Tyramine + CO2 (R00736, EC 4.1.1.28). Catalysed by aromatic-L-amino-acid/L-tryptophan decarboxylase: H2LOC_015010.
Tyramine => 4-Hydroxyphenylacetaldehyde. Tyramine + H2O + Oxygen <=> 4-Hydroxyphenylacetaldehyde + Ammonia + Hydrogen peroxide (R02382, EC 1.4.3.4). Catalysed by monoamine oxidase: H2LOC_003465.
3-Fumarylpyruvate => Pyruvate + Fumarate. 3-Fumarylpyruvate + H2O <=> Fumarate + Pyruvate (R01085, EC 3.7.1.20). Catalysed by fumarylpyruvate hydrolase: H2LOC_013420.
Succinate semialdehyde => Succinate. Succinate semialdehyde + NAD+ + H2O <=> Succinate + NADH + H+ (R00713, EC 1.2.1.16). Catalysed by succinate-semialdehyde dehydrogenase / glutarate-semialdehyde dehydrogenase: H2LOC_011115.
Succinate semialdehyde => Succinate. Succinate semialdehyde + NADP+ + H2O <=> Succinate + NADPH + H+ (R00714, EC 1.2.1.16, 1.2.1.79). Catalysed by succinate-semialdehyde dehydrogenase / glutarate-semialdehyde dehydrogenase: H2LOC_011115.
Dopamine => 3,4-Dihydroxyphenylacetaldehyde. Dopamine + H2O + Oxygen <=> 3,4-Dihydroxyphenylacetaldehyde + Ammonia + Hydrogen peroxide (R04300, EC 1.4.3.4). Catalysed by monoamine oxidase: H2LOC_003465.
3-Methoxytyramine => 3-Methoxy-4-hydroxyphenylacetaldehyde. 3-Methoxytyramine + H2O + Oxygen <=> 3-Methoxy-4-hydroxyphenylacetaldehyde + Hydrogen peroxide + Ammonia (R04890, EC 1.4.3.4). Catalysed by monoamine oxidase: H2LOC_003465.
L-Noradrenaline => 3,4-Dihydroxymandelaldehyde. L-Noradrenaline + H2O + Oxygen <=> 3,4-Dihydroxymandelaldehyde + Ammonia + Hydrogen peroxide (R02532, EC 1.4.3.4). Catalysed by monoamine oxidase: H2LOC_003465.
L-Normetanephrine => 3-Methoxy-4-hydroxyphenylglycolaldehyde. L-Normetanephrine + H2O + Oxygen <=> 3-Methoxy-4-hydroxyphenylglycolaldehyde + Ammonia + Hydrogen peroxide (R04893, EC 1.4.3.4). Catalysed by monoamine oxidase: H2LOC_003465.
L-Adrenaline => 3,4-Dihydroxymandelaldehyde. L-Adrenaline + H2O + Oxygen <=> 3,4-Dihydroxymandelaldehyde + Methylamine + Hydrogen peroxide (R02919, EC 1.4.3.4). Catalysed by monoamine oxidase: H2LOC_003465.
L-Metanephrine => 3-Methoxy-4-hydroxyphenylglycolaldehyde. L-Metanephrine + H2O + Oxygen <=> 3-Methoxy-4-hydroxyphenylglycolaldehyde + Hydrogen peroxide + Methylamine (R04894, EC 1.4.3.4). Catalysed by monoamine oxidase: H2LOC_003465.
3,4-Dihydroxyphenylethyleneglycol <=> 3,4-Dihydroxymandelaldehyde. 3,4-Dihydroxyphenylethyleneglycol + NAD+ <=> 3,4-Dihydroxymandelaldehyde + NADH + H+ (R04880, EC 1.1.1.1). Catalysed by alcohol dehydrogenase, propanol-preferring: H2LOC_017030.
